Hexose metabolism in Amycolatopsis eburnea

Class: Carbohydrate metabolism. Proteins placed by automatic annotation (unreviewed entries).

Member: aldose 1-epimerase (EC 5.1.3.3). Genes: EIY87_11965 (A0A427TDP8)
  alpha-D-glucose = beta-D-glucose [RHEA:10264]
